# Map4k3
Organism: Mus musculus (translated from human by orthology)
Evidence: text mining, prediction, high-throughput screens or automatic expansion of pathway diagrams; not curated as such by hand
Identifier: Q99JP0
Protein name: Mitogen-activated protein kinase kinase kinase kinase 3

Text-mined or predicted regulation:
- Transcription factors without a cited paper, each regulates transcription of Map4k3: Cebpa, Ctcf, E2f1, E2f4, Egr1, Esr1, Fos, Foxa1, Gata2, Gata3, Hnf4a, Prdm14, Spi1, Stat1, Tal1, Tfap2c, Tp53, Znf263 [PAZAR, DoRothEA confidence D]; Gtf2b, Lef1, Otx2 [ReMap, DoRothEA confidence D]; Sox2 [JASPAR, PAZAR, DoRothEA confidence C]